A KEGG organism pathway
Organism: Ficedula albicollis (collared flycatcher) (Eukaryotes > Animals > Birds > Passeriformes)
The steps and any description are KEGG's general ones. This genome's genes are matched to them by orthology.

[Reaction sequence 1]
(1) Propanoyl-CoA => (S)-Methylmalonyl-CoA. ATP + Propanoyl-CoA + HCO3- <=> ADP + Orthophosphate + (S)-Methylmalonyl-CoA (R01859, EC 6.4.1.3). Catalysed by propionyl-CoA carboxylase alpha subunit: PCCA (101820255); propionyl-CoA carboxylase beta subunit: PCCB (101821408).
(2) (S)-Methylmalonyl-CoA => (R)-Methylmalonyl-CoA. (R)-Methylmalonyl-CoA <=> (S)-Methylmalonyl-CoA (R02765, EC 5.1.99.1). Catalysed by methylmalonyl-CoA/ethylmalonyl-CoA epimerase: MCEE (101813177).
(3) (R)-Methylmalonyl-CoA <=> Succinyl-CoA (R00833, EC 5.4.99.2). Catalysed by methylmalonyl-CoA mutase: MMUT (101809460).

[Reaction sequence 2 (genes listed for only part of it)]
(1) D-Ribulose 1,5-bisphosphate => 2-Phosphoglycolate + 3-Phospho-D-glycerate. Reaction R03140. No gene is listed for this step.
(2) 2-Phosphoglycolate => Glycolate. 2-Phosphoglycolate + H2O <=> Glycolate + Orthophosphate (R01334, EC 3.1.3.18). Catalysed by phosphoglycolate phosphatase: PGP (101819698).
(3) Glycolate + Oxygen <=> Glyoxylate + Hydrogen peroxide (R00475, EC 1.1.3.15). Catalysed by (S)-2-hydroxy-acid oxidase: HAO2 (101817506), HAO1 (101820799).
(4) Hydrogen peroxide => Oxygen. 2 Hydrogen peroxide <=> Oxygen + 2 H2O (R00009, EC 1.11.1.6). Catalysed by catalase: CAT (101813162).
(5) From the product of step 3: Glyoxylate + L-Glutamate => 2-Oxoglutarate + Glycine. Glycine + 2-Oxoglutarate <=> Glyoxylate + L-Glutamate (R00372, EC 2.6.1.44). Catalysed by alanine-glyoxylate transaminase / (R)-3-amino-2-methylpropionate-pyruvate transaminase: AGXT2 (101810573); alanine-glyoxylate transaminase / serine-glyoxylate transaminase / serine-pyruvate transaminase: AGXT (101817935).
- Alternative to step 5: Glyoxylate => Glycine. L-Alanine + Glyoxylate <=> Pyruvate + Glycine (R00369, EC 2.6.1.44). Catalysed by alanine-glyoxylate transaminase / (R)-3-amino-2-methylpropionate-pyruvate transaminase: AGXT2; alanine-glyoxylate transaminase / serine-glyoxylate transaminase / serine-pyruvate transaminase: AGXT.
(6) Glycine => L-Serine. 5,10-Methylenetetrahydrofolate + Glycine + H2O <=> Tetrahydrofolate + L-Serine (R00945, EC 2.1.2.1). Catalysed by glycine hydroxymethyltransferase: SHMT2 (101819654), SHMT1 (101819699).
(7) L-Serine + Glyoxylate <=> Hydroxypyruvate + Glycine (R00588, EC 2.6.1.45). Catalysed by alanine-glyoxylate transaminase / serine-glyoxylate transaminase / serine-pyruvate transaminase: AGXT.
(8) Hydroxypyruvate => D-Glycerate. D-Glycerate + NAD+ <=> Hydroxypyruvate + NADH + H+ (R01388, EC 1.1.1.81). Catalysed by glyoxylate/hydroxypyruvate reductase: GRHPR (101813929). Alternatively: D-Glycerate + NADP+ <=> Hydroxypyruvate + NADPH + H+ (R01392, EC 1.1.1.79, 1.1.1.81). Catalysed by glyoxylate/hydroxypyruvate reductase: GRHPR.
(9) D-Glycerate => 3-Phospho-D-glycerate. Reaction R01514. No gene is listed for this step.
(10) From the product of step 7: Glycine => Ammonia. Glycine + Tetrahydrofolate + NAD+ <=> 5,10-Methylenetetrahydrofolate + Ammonia + CO2 + NADH + H+ (R01221, EC 1.4.1.27). Catalysed by glycine cleavage system P protein (glycine dehydrogenase): GLDC (101819711); dihydrolipoyl dehydrogenase: DLD (101807810); glycine cleavage system T protein (aminomethyltransferase): AMT (101811467); glycine cleavage system H protein: GCSH (101812449).

[Reaction sequence 3 (genes listed for only part of it)]
(1) Acetyl-CoA + Oxaloacetate <=> Citrate. Citrate + CoA <=> Acetyl-CoA + H2O + Oxaloacetate (R00351, EC 2.3.3.1). Catalysed by citrate synthase: CS (101821830).
(2) Citrate <=> cis-Aconitate. Citrate <=> cis-Aconitate + H2O (R01325, EC 4.2.1.3). Catalysed by aconitate hydratase: ACO2 (101808250), ACO1 (101821630).
(3) cis-Aconitate <=> Isocitrate. Isocitrate <=> cis-Aconitate + H2O (R01900, EC 4.2.1.3). Catalysed by aconitate hydratase: ACO2, ACO1.
(4) Isocitrate => Glyoxylate. Reaction R00479. No gene is listed for this step.
(5) Acetyl-CoA + Glyoxylate => (S)-Malate. Reaction R00472 or R00473 then R10612. No gene is listed for this step.
(6) (S)-Malate <=> Oxaloacetate. (S)-Malate + NAD+ <=> Oxaloacetate + NADH + H+ (R00342, EC 1.1.1.37). Catalysed by malate dehydrogenase: MDH1 (101814527); malate dehydrogenase: MDH2 (101806190).

[Further reactions]
- Acetyl-CoA => Acetoacetyl-CoA. 2 Acetyl-CoA <=> CoA + Acetoacetyl-CoA (R00238, EC 2.3.1.9). Catalysed by acetyl-CoA C-acetyltransferase: ACAT1 (101812077), ACAT2 (101814016).
- (2S)-Ethylmalonyl-CoA <=> (2R)-Ethylmalonyl-CoA (R09979, EC 5.1.99.1). Catalysed by methylmalonyl-CoA/ethylmalonyl-CoA epimerase: MCEE.
- Glycolate <=> Glyoxylate. Glycolate + NADP+ <=> Glyoxylate + NADPH + H+ (R00465, EC 1.1.1.79). Catalysed by glyoxylate/hydroxypyruvate reductase: GRHPR.
- L-Glutamate => L-Glutamine. ATP + L-Glutamate + Ammonia <=> ADP + Orthophosphate + L-Glutamine (R00253, EC 6.3.1.2). Catalysed by glutamine synthetase: 101808562, GLUL (101812640).
- Hydroxypyruvate <=> 2-Hydroxy-3-oxopropanoate (R01394, EC 5.3.1.22). Catalysed by hydroxypyruvate isomerase: HYI (101813965).
- D-Glycerate => 2-Phospho-D-glycerate. D-Glycerate + ATP <=> 2-Phospho-D-glycerate + ADP (R08572, EC 2.7.1.165). Catalysed by glycerate 2-kinase: GLYCTK (101811080).
- Acetate => Acetyl-CoA. ATP + Acetate + CoA <=> AMP + Diphosphate + Acetyl-CoA (R00235, EC 6.2.1.1). Catalysed by acetyl-CoA synthetase: ACSS2 (101814766), ACSS1 (101817394), 101821726.
- 4-Hydroxy-2-oxoglutarate <=> Pyruvate + Glyoxylate (R00470, EC 4.1.3.16). Catalysed by 4-hydroxy-2-oxoglutarate aldolase: HOGA1 (101806953).
- N-Formylderivatives => Formate. L-Formylkynurenine + H2O <=> Formate + L-Kynurenine (R01959, EC 3.5.1.9). Catalysed by arylformamidase: AFMID (101821817).

The pathway described above: Glyoxylate and dicarboxylate metabolism - Ficedula albicollis (collared flycatcher)
KEGG pathway fab00630
Class: Metabolism > Carbohydrate metabolism

[Modules complete in this genome]
- Propanoyl-CoA metabolism, propanoyl-CoA => succinyl-CoA (M00741)
- Glycine cleavage system (M00621)
